One subsystem of EMBL GEMs Desulfotomaculum alcoholivorax DSM 16058, a genome-scale metabolic model of Desulfotomaculum alcoholivorax DSM 16058: 14 reactions and 14 genes.
The model file names no subsystems; reactions are grouped by the subsystem or pathway that their identifiers have in BiGG, VMH, KEGG or MetaCyc, so a group may be only a fragment of its pathway.

- L-Aspartate + ATP ⇌ 4-Phospho-L-aspartate + ADP in the cytosol. Aspartate kinase (EC 2.7.2.4), encoded by WP_027363374.1 or WP_027363781.1.
- L-Aspartate 4-semialdehyde + NADP+ + Phosphate ⇌ 4-Phospho-L-aspartate + H+ + NADPH in the cytosol. Aspartate-semialdehyde dehydrogenase (EC 1.2.1.11), encoded by WP_027363782.1.
- L-Allo-threonine + NADP+ ⇌ L-2-Amino-3-oxobutanoate + H+ + NADPH in the cytosol. L-allo-threonine dehydrogenase (EC 1.1.1.381), no gene assigned.
- L-Homoserine + NADP+ ⇌ L-Aspartate 4-semialdehyde + H+ + NADPH in the cytosol. Homoserine dehydrogenase (NADPH) (EC 1.1.1.3), encoded by WP_027363376.1.
- L-Aspartate 4-semialdehyde + Pyruvate → 2,3-Dihydrodipicolinate + H+ + 2 H2O in the cytosol. Dihydrodipicolinate synthase, encoded by WP_027363780.1.
- 2,3-Dihydrodipicolinate + H+ + NADPH → NADP+ + 2,3,4,5-Tetrahydrodipicolinate in the cytosol. Dihydrodipicolinate reductase (NADPH) (EC 1.3.1.26), encoded by WP_027363785.1.
- H2O + Succinyl-CoA + 2,3,4,5-Tetrahydrodipicolinate → CoA + N-Succinyl-2-L-amino-6-oxoheptanedioate in the cytosol. Tetrahydrodipicolinate succinylase (EC 2.3.1.117), encoded by WP_027364670.1.
- 2-Oxoglutarate + N-Succinyl-LL-2,6-diaminoheptanedioate ⇌ L-Glutamate + N-Succinyl-2-L-amino-6-oxoheptanedioate in the cytosol. Succinyldiaminopimelate transaminase (EC 2.6.1.17), encoded by WP_027363756.1 or WP_051273148.1.
- ATP + L-Homoserine → ADP + H+ + O-Phospho-L-homoserine in the cytosol. Homoserine kinase (EC 2.7.1.39), encoded by WP_027363375.1.
- H2O + O-Phospho-L-homoserine → Phosphate + L-Threonine in the cytosol. Threonine synthase (EC 4.2.3.1), encoded by WP_027364147.1.
- H2O + N-Succinyl-LL-2,6-diaminoheptanedioate → LL-2,6-Diaminoheptanedioate + Succinate in the cytosol. Succinyl-diaminopimelate desuccinylase (EC 3.5.1.18), no gene assigned.
- LL-2,6-Diaminoheptanedioate ⇌ Meso-2,6-Diaminoheptanedioate in the cytosol. Diaminopimelate epimerase (EC 5.1.1.7), encoded by WP_027363642.1.
- Meso-2,6-Diaminoheptanedioate + H+ → CO2 + L-Lysine in the cytosol. Diaminopimelate decarboxylase (EC 4.1.1.20), encoded by WP_027363410.1.
- H+ + L-Lysine → 1,5-Diaminopentane + CO2 in the cytosol. Lysine decarboxylase (EC 4.1.1.18), encoded by WP_027364322.1.

Genes: WP_027363782.1, WP_027363374.1, WP_027363781.1, WP_027363410.1, WP_027363642.1, WP_027363785.1, WP_027363780.1, WP_027363376.1, WP_027363375.1, WP_027364322.1, WP_027363756.1, WP_051273148.1, WP_027364670.1, WP_027364147.1

Subsystem: Threonine and Lysine Metabolism